Galactose metabolism in Actinoplanes xinjiangensis

Class: Carbohydrate metabolism. Proteins placed by automatic annotation (unreviewed entries).

Member: UDP-glucose--hexose-1-phosphate uridylyltransferase (EC 2.7.7.12). Genes: BC793_1186 (A0A316F4Q6)
  alpha-D-galactose 1-phosphate + UDP-alpha-D-glucose = alpha-D-glucose 1-phosphate + UDP-alpha-D-galactose [RHEA:13989]
Member: UDP-glucose 4-epimerase (EC 5.1.3.2). Genes: BC793_12764 (A0A316ETL8)
  UDP-alpha-D-glucose = UDP-alpha-D-galactose [RHEA:22168]
